Organism: Homo sapiens

Predicted complexes listed under this subunit:
- [this subunit], KLC2, KLC4 [hu.MAP2]

Subunit: KIF5B